Organism: Caloramator australicus RC3. Proteins placed by automatic annotation (unreviewed entries).

Sub-pathway: CO(2) and NH(3) from carbamoyl phosphate
Step 1 of 1: carbamate kinase (EC 2.7.2.2). Genes: CAAU_0598 (I7LI57)
  hydrogencarbonate + NH4(+) + ATP = carbamoyl phosphate + ADP + H2O + H(+) [RHEA:10152]

Pathway: carbamoyl phosphate degradation (metabolic intermediate metabolism) in Caloramator australicus RC3.
